IMP biosynthesis via de novo pathway in Micromonospora inositola

Class: Purine metabolism. Proteins placed by automatic annotation (unreviewed entries).

Sub-pathway: IMP from 5-formamido-1-(5-phospho-D-ribosyl)imidazole-4-carboxamide
Step 1 of 1: IMP cyclohydrolase (EC 3.5.4.10); phosphoribosylaminoimidazolecarboxamide formyltransferase (EC 2.1.2.3). Genes: purH (GA0070613_2730, A0A1C5IFK8)
  IMP + H2O = 5-formamido-1-(5-phospho-D-ribosyl)imidazole-4-carboxamide [RHEA:18445]
  (6R)-10-formyltetrahydrofolate + 5-amino-1-(5-phospho-beta-D-ribosyl)imidazole-4-carboxamide = 5-formamido-1-(5-phospho-D-ribosyl)imidazole-4-carboxamide + (6S)-5,6,7,8-tetrahydrofolate [RHEA:22192]

Sub-pathway: N(1)-(5-phospho-D-ribosyl)glycinamide from 5-phospho-alpha-D-ribose 1-diphosphate
Step 1 of 2: amidophosphoribosyltransferase (EC 2.4.2.14). Genes: purF (GA0070613_1685, A0A1C5HR64)
  5-phospho-beta-D-ribosylamine + L-glutamate + diphosphate = 5-phospho-alpha-D-ribose 1-diphosphate + L-glutamine + H2O [RHEA:14905]
Step 2 of 2: phosphoribosylamine--glycine ligase (EC 6.3.4.13). Genes: purD (GA0070613_1709, A0A1C5HRK6)
  5-phospho-beta-D-ribosylamine + glycine + ATP = N(1)-(5-phospho-beta-D-ribosyl)glycinamide + ADP + phosphate + H(+) [RHEA:17453]

Sub-pathway: N(2)-formyl-N(1)-(5-phospho-D-ribosyl)glycinamide from N(1)-(5-phospho-D-ribosyl)glycinamide (10-formyl THF route)
Step 1 of 1: phosphoribosylglycinamide formyltransferase 1 (EC 2.1.2.2). Genes: purN (GA0070613_2729, A0A1C5IFJ3)
  N(1)-(5-phospho-beta-D-ribosyl)glycinamide + (6R)-10-formyltetrahydrofolate = N(2)-formyl-N(1)-(5-phospho-beta-D-ribosyl)glycinamide + (6S)-5,6,7,8-tetrahydrofolate + H(+) [RHEA:15053]

Sub-pathway: 5-amino-1-(5-phospho-D-ribosyl)imidazole from N(2)-formyl-N(1)-(5-phospho-D-ribosyl)glycinamide
Step 1 of 2: phosphoribosylformylglycinamidine synthase (EC 6.3.5.3). Genes: purS (GA0070613_1691, A0A1C5HR20), purL (GA0070613_1689, A0A1C5HRA8)
  N(2)-formyl-N(1)-(5-phospho-beta-D-ribosyl)glycinamide + L-glutamine + ATP + H2O = 2-formamido-N(1)-(5-O-phospho-beta-D-ribosyl)acetamidine + L-glutamate + ADP + phosphate + H(+) [RHEA:17129]
Step 1 of 2: phosphoribosylformylglycinamidine synthase (EC 6.3.5.3); glutaminase (EC 3.5.1.2). Genes: purQ (GA0070613_1690, A0A1C5HS52)
  N(2)-formyl-N(1)-(5-phospho-beta-D-ribosyl)glycinamide + L-glutamine + ATP + H2O = 2-formamido-N(1)-(5-O-phospho-beta-D-ribosyl)acetamidine + L-glutamate + ADP + phosphate + H(+) [RHEA:17129]
  L-glutamine + H2O = L-glutamate + NH4(+) [RHEA:15889]
Step 2 of 2: phosphoribosylformylglycinamidine cyclo-ligase (EC 6.3.3.1). Genes: purM (GA0070613_1684, A0A1C5HQU0)
  2-formamido-N(1)-(5-O-phospho-beta-D-ribosyl)acetamidine + ATP = 5-amino-1-(5-phospho-beta-D-ribosyl)imidazole + ADP + phosphate + H(+) [RHEA:23032]

Sub-pathway: 5-amino-1-(5-phospho-D-ribosyl)imidazole-4-carboxylate from 5-amino-1-(5-phospho-D-ribosyl)imidazole (N5-CAIR route)
Step 1 of 2: 5-(carboxyamino)imidazole ribonucleotide synthase (EC 6.3.4.18). Genes: purK (GA0070613_0890, A0A1C5H6D8)
  5-amino-1-(5-phospho-beta-D-ribosyl)imidazole + hydrogencarbonate + ATP = 5-carboxyamino-1-(5-phospho-D-ribosyl)imidazole + ADP + phosphate + 2 H(+) [RHEA:19317]
Step 2 of 2: 5-(carboxyamino)imidazole ribonucleotide mutase (EC 5.4.99.18). Genes: purE (GA0070613_0889, A0A1C5H690)
  5-carboxyamino-1-(5-phospho-D-ribosyl)imidazole + H(+) = 5-amino-1-(5-phospho-D-ribosyl)imidazole-4-carboxylate [RHEA:13193]

Sub-pathway: 5-amino-1-(5-phospho-D-ribosyl)imidazole-4-carboxamide from 5-amino-1-(5-phospho-D-ribosyl)imidazole-4-carboxylate
Step 1 of 2: phosphoribosylaminoimidazolesuccinocarboxamide synthase (EC 6.3.2.6). Genes: purC (GA0070613_2837, A0A1C5IHT6)
  5-amino-1-(5-phospho-D-ribosyl)imidazole-4-carboxylate + L-aspartate + ATP = (2S)-2-[5-amino-1-(5-phospho-beta-D-ribosyl)imidazole-4-carboxamido]succinate + ADP + phosphate + 2 H(+) [RHEA:22628]
Step 2 of 2: adenylosuccinate lyase (EC 4.3.2.2). Genes: GA0070613_1693 (A0A1C5HR39)
  (2S)-2-[5-amino-1-(5-phospho-beta-D-ribosyl)imidazole-4-carboxamido]succinate = 5-amino-1-(5-phospho-beta-D-ribosyl)imidazole-4-carboxamide + fumarate [RHEA:23920]
  N(6)-(1,2-dicarboxyethyl)-AMP = fumarate + AMP [RHEA:16853]
